Organism: Capsella rubella
Source: PlantRegMap (part 2 of 4)
Method: promoter scan with the factor's binding motif, no further support

Genes with the motif in their promoter, continued:
Carubv10002395m.g, Carubv10014226m.g, Carubv10026682m.g, Carubv10015295m.g, Carubv10021290m.g, Carubv10021816m.g, Carubv10016134m.g, Carubv10013511m.g, Carubv10014912m.g, Carubv10009942m.g, Carubv10002516m.g, Carubv10007053m.g, Carubv10010963m.g, Carubv10000769m.g, Carubv10007079m.g, Carubv10027119m.g, Carubv10026678m.g, Carubv10017634m.g, Carubv10008736m.g, Carubv10019229m.g, Carubv10012888m.g, Carubv10020481m.g, Carubv10021802m.g, Carubv10003815m.g, Carubv10015658m.g,
Carubv10018523m.g, Carubv10022525m.g, Carubv10025916m.g, Carubv10026875m.g, Carubv10025755m.g, Carubv10028188m.g, Carubv10005497m.g, Carubv10015782m.g, Carubv10002203m.g, Carubv10016875m.g, Carubv10010290m.g, Carubv10009775m.g, Carubv10000489m.g, Carubv10012187m.g, Carubv10010829m.g, Carubv10020686m.g, Carubv10028579m.g, Carubv10019666m.g, Carubv10011509m.g, Carubv10010009m.g, Carubv10013193m.g, Carubv10028575m.g, Carubv10027743m.g, Carubv10017780m.g, Carubv10026717m.g,
Carubv10018992m.g, Carubv10019122m.g, Carubv10024165m.g, Carubv10004542m.g, Carubv10018445m.g, Carubv10014390m.g, Carubv10008453m.g, Carubv10000626m.g, Carubv10016994m.g, Carubv10009455m.g, Carubv10003866m.g, Carubv10017810m.g, Carubv10002227m.g, Carubv10014262m.g, Carubv10014222m.g, Carubv10024799m.g, Carubv10022197m.g, Carubv10026067m.g, Carubv10027713m.g, Carubv10020651m.g, Carubv10006002m.g, Carubv10007330m.g, Carubv10007323m.g, Carubv10017939m.g, Carubv10018157m.g,
Carubv10015499m.g, Carubv10012214m.g, Carubv10021362m.g, Carubv10020110m.g, Carubv10006959m.g, Carubv10027426m.g, Carubv10012746m.g, Carubv10027142m.g, Carubv10020456m.g, Carubv10012197m.g, Carubv10010307m.g, Carubv10015688m.g, Carubv10023644m.g, Carubv10024084m.g, Carubv10000256m.g, Carubv10018350m.g, Carubv10019789m.g, Carubv10014663m.g, Carubv10026190m.g, Carubv10012577m.g, Carubv10024028m.g, Carubv10021826m.g, Carubv10020027m.g, Carubv10001224m.g, Carubv10015732m.g,
Carubv10028678m.g, Carubv10023264m.g, Carubv10022841m.g, Carubv10017685m.g, Carubv10020116m.g, Carubv10024299m.g, Carubv10000987m.g, Carubv10004349m.g, Carubv10011472m.g, Carubv10018418m.g, Carubv10002489m.g, Carubv10019393m.g, Carubv10002712m.g, Carubv10014522m.g, Carubv10016474m.g, Carubv10023566m.g, Carubv10003254m.g, Carubv10000235m.g, Carubv10024014m.g, Carubv10002705m.g, Carubv10000485m.g, Carubv10004614m.g, Carubv10009307m.g, Carubv10014577m.g, Carubv10025400m.g,
Carubv10020358m.g, Carubv10012353m.g, Carubv10021767m.g, Carubv10021368m.g, Carubv10018761m.g, Carubv10022694m.g, Carubv10023691m.g, Carubv10005835m.g, Carubv10016853m.g, Carubv10026156m.g, Carubv10018439m.g, Carubv10001133m.g, Carubv10027400m.g, Carubv10022514m.g, Carubv10026646m.g, Carubv10011921m.g, Carubv10021736m.g, Carubv10028379m.g, Carubv10022461m.g, Carubv10025166m.g, Carubv10027829m.g, Carubv10020782m.g, Carubv10009443m.g, Carubv10022579m.g, Carubv10023688m.g,
Carubv10004004m.g, Carubv10023318m.g, Carubv10026384m.g, Carubv10000846m.g, Carubv10019097m.g, Carubv10024573m.g, Carubv10004406m.g, Carubv10026404m.g, Carubv10026710m.g, Carubv10019429m.g, Carubv10003662m.g, Carubv10015130m.g, Carubv10003246m.g, Carubv10001566m.g, Carubv10002315m.g, Carubv10007289m.g, Carubv10016040m.g, Carubv10020625m.g, Carubv10002932m.g, Carubv10020979m.g, Carubv10006136m.g, Carubv10017113m.g, Carubv10005601m.g, Carubv10019909m.g, Carubv10018524m.g,
Carubv10016689m.g, Carubv10013970m.g, Carubv10027077m.g, Carubv10027509m.g, Carubv10007083m.g, Carubv10019532m.g, Carubv10018457m.g, Carubv10021277m.g, Carubv10020487m.g, Carubv10020274m.g, Carubv10011919m.g, Carubv10028495m.g, Carubv10020807m.g, Carubv10002666m.g, Carubv10001688m.g, Carubv10005375m.g, Carubv10013624m.g, Carubv10026235m.g, Carubv10020476m.g, Carubv10025478m.g, Carubv10028153m.g, Carubv10006799m.g, Carubv10008879m.g, Carubv10011836m.g, Carubv10021321m.g,
Carubv10022027m.g, Carubv10023272m.g, Carubv10025643m.g, Carubv10001907m.g, Carubv10002215m.g, Carubv10023236m.g, Carubv10009677m.g, Carubv10001021m.g, Carubv10009209m.g, Carubv10018381m.g, Carubv10004158m.g, Carubv10022811m.g, Carubv10002417m.g, Carubv10027330m.g, Carubv10022906m.g, Carubv10024926m.g, Carubv10024200m.g, Carubv10008191m.g, Carubv10025783m.g, Carubv10015946m.g, Carubv10009082m.g, Carubv10012385m.g, Carubv10026734m.g, Carubv10022616m.g, Carubv10006133m.g,
Carubv10026140m.g, Carubv10000786m.g, Carubv10015081m.g, Carubv10017977m.g, Carubv10017507m.g, Carubv10014482m.g, Carubv10023104m.g, Carubv10013757m.g, Carubv10006475m.g, Carubv10001764m.g, Carubv10022057m.g, Carubv10022532m.g, Carubv10015554m.g, Carubv10024277m.g, Carubv10024812m.g, Carubv10012655m.g, Carubv10007090m.g, Carubv10014366m.g, Carubv10023674m.g, Carubv10023597m.g, Carubv10016962m.g, Carubv10013038m.g, Carubv10004477m.g, Carubv10003661m.g, Carubv10028484m.g,
Carubv10018475m.g, Carubv10001783m.g, Carubv10010636m.g, Carubv10008925m.g, Carubv10013884m.g, Carubv10000066m.g, Carubv10005281m.g, Carubv10011081m.g, Carubv10014647m.g, Carubv10002683m.g, Carubv10008594m.g, Carubv10003024m.g, Carubv10012487m.g, Carubv10004160m.g, Carubv10026736m.g, Carubv10009198m.g, Carubv10008196m.g, Carubv10016223m.g, Carubv10027680m.g, Carubv10012014m.g, Carubv10014264m.g, Carubv10014559m.g, Carubv10001892m.g, Carubv10008651m.g, Carubv10014084m.g,
Carubv10017564m.g, Carubv10013901m.g, Carubv10000330m.g, Carubv10009562m.g, Carubv10010994m.g, Carubv10024414m.g, Carubv10022126m.g, Carubv10020503m.g, Carubv10018438m.g, Carubv10028378m.g, Carubv10004650m.g, Carubv10004953m.g, Carubv10000524m.g, Carubv10022517m.g, Carubv10014974m.g, Carubv10005233m.g, Carubv10014699m.g, Carubv10011879m.g, Carubv10008123m.g, Carubv10021243m.g, Carubv10013710m.g, Carubv10019935m.g, Carubv10002787m.g, Carubv10028280m.g, Carubv10015286m.g,
Carubv10010037m.g, Carubv10008862m.g, Carubv10017109m.g, Carubv10007391m.g, Carubv10008331m.g, Carubv10019805m.g, Carubv10017742m.g, Carubv10023497m.g, Carubv10022048m.g, Carubv10019070m.g, Carubv10021775m.g, Carubv10011066m.g, Carubv10007366m.g, Carubv10019265m.g, Carubv10002099m.g, Carubv10026227m.g, Carubv10014415m.g, Carubv10006713m.g, Carubv10015401m.g, Carubv10008692m.g, Carubv10022822m.g, Carubv10023713m.g, Carubv10005081m.g, Carubv10013712m.g, Carubv10026438m.g,
Carubv10012549m.g, Carubv10011948m.g, Carubv10001621m.g, Carubv10007388m.g, Carubv10011205m.g, Carubv10012511m.g, Carubv10004457m.g, Carubv10019683m.g, Carubv10002094m.g, Carubv10021144m.g, Carubv10019063m.g, Carubv10010283m.g, Carubv10024323m.g, Carubv10011274m.g, Carubv10020177m.g, Carubv10006983m.g, Carubv10006931m.g, Carubv10011692m.g, Carubv10001829m.g, Carubv10009929m.g, Carubv10012922m.g, Carubv10017886m.g, Carubv10001813m.g, Carubv10006434m.g, Carubv10000418m.g,
Carubv10022148m.g, Carubv10013153m.g, Carubv10017394m.g, Carubv10026831m.g, Carubv10008759m.g, Carubv10020983m.g, Carubv10013820m.g, Carubv10027878m.g, Carubv10021805m.g, Carubv10027227m.g, Carubv10004541m.g, Carubv10005745m.g, Carubv10001885m.g, Carubv10003627m.g, Carubv10019888m.g, Carubv10023778m.g, Carubv10008721m.g, Carubv10003115m.g, Carubv10021901m.g, Carubv10017048m.g, Carubv10001928m.g, Carubv10026780m.g, Carubv10004014m.g, Carubv10019647m.g, Carubv10006544m.g,
Carubv10000446m.g, Carubv10009871m.g, Carubv10017774m.g, Carubv10007533m.g, Carubv10008861m.g, Carubv10006308m.g, Carubv10006140m.g, Carubv10015638m.g, Carubv10025239m.g, Carubv10027652m.g, Carubv10011449m.g, Carubv10014959m.g, Carubv10005221m.g, Carubv10021952m.g, Carubv10009998m.g, Carubv10004851m.g, Carubv10025450m.g, Carubv10026397m.g, Carubv10028416m.g, Carubv10015791m.g, Carubv10022374m.g, Carubv10019791m.g, Carubv10021700m.g, Carubv10010898m.g, Carubv10014878m.g,
Carubv10024022m.g, Carubv10004083m.g, Carubv10007447m.g, Carubv10015084m.g, Carubv10027755m.g, Carubv10009040m.g, Carubv10013808m.g, Carubv10013061m.g, Carubv10017084m.g, Carubv10020464m.g, Carubv10021686m.g, Carubv10026562m.g, Carubv10004712m.g, Carubv10007541m.g, Carubv10018793m.g, Carubv10022866m.g, Carubv10012460m.g, Carubv10020392m.g, Carubv10023201m.g, Carubv10013851m.g, Carubv10011778m.g, Carubv10025796m.g, Carubv10024117m.g, Carubv10026194m.g, Carubv10010466m.g,
Carubv10015620m.g, Carubv10021777m.g, Carubv10011678m.g, Carubv10021086m.g, Carubv10011506m.g, Carubv10015228m.g, Carubv10003648m.g, Carubv10008308m.g, Carubv10013269m.g, Carubv10004325m.g, Carubv10013928m.g, Carubv10025468m.g, Carubv10016243m.g, Carubv10008107m.g, Carubv10001854m.g, Carubv10002985m.g, Carubv10022724m.g, Carubv10009167m.g, Carubv10003621m.g, Carubv10007462m.g, Carubv10013620m.g, Carubv10019725m.g, Carubv10012243m.g, Carubv10022926m.g, Carubv10021733m.g,
Carubv10026416m.g, Carubv10008829m.g, Carubv10023936m.g, Carubv10003255m.g, Carubv10005662m.g, Carubv10027785m.g, Carubv10016446m.g, Carubv10008668m.g, Carubv10025817m.g, Carubv10001139m.g, Carubv10003988m.g, Carubv10022757m.g, Carubv10001535m.g, Carubv10000380m.g, Carubv10016049m.g, Carubv10027811m.g, Carubv10011108m.g, Carubv10015037m.g, Carubv10012657m.g, Carubv10016984m.g, Carubv10019608m.g, Carubv10022045m.g, Carubv10025781m.g, Carubv10010263m.g, Carubv10016206m.g,
Carubv10027602m.g, Carubv10027754m.g, Carubv10022662m.g, Carubv10026609m.g, Carubv10020378m.g, Carubv10004649m.g, Carubv10006041m.g, Carubv10020765m.g, Carubv10026786m.g, Carubv10024199m.g, Carubv10019981m.g, Carubv10002036m.g, Carubv10000612m.g, Carubv10009591m.g, Carubv10009864m.g, Carubv10006640m.g, Carubv10008175m.g, Carubv10001901m.g, Carubv10021713m.g, Carubv10008038m.g, Carubv10022620m.g, Carubv10016968m.g, Carubv10027733m.g, Carubv10023337m.g, Carubv10007595m.g,
Carubv10007441m.g, Carubv10002981m.g, Carubv10027600m.g, Carubv10021910m.g, Carubv10022415m.g, Carubv10007548m.g, Carubv10008818m.g, Carubv10009788m.g, Carubv10002057m.g, Carubv10002148m.g, Carubv10020259m.g, Carubv10014624m.g, Carubv10023160m.g, Carubv10000726m.g, Carubv10001177m.g, Carubv10007014m.g, Carubv10028399m.g, Carubv10021941m.g, Carubv10028327m.g, Carubv10010498m.g, Carubv10002115m.g, Carubv10020245m.g, Carubv10002785m.g, Carubv10018163m.g, Carubv10012975m.g,
Carubv10005427m.g, Carubv10004479m.g, Carubv10009155m.g, Carubv10019182m.g, Carubv10026394m.g, Carubv10003757m.g, Carubv10023039m.g, Carubv10014879m.g, Carubv10016606m.g, Carubv10010754m.g, Carubv10005711m.g, Carubv10027843m.g, Carubv10000122m.g, Carubv10020465m.g, Carubv10024046m.g, Carubv10026291m.g, Carubv10018284m.g, Carubv10025120m.g, Carubv10010251m.g, Carubv10026296m.g, Carubv10001899m.g, Carubv10005196m.g, Carubv10003022m.g, Carubv10010296m.g, Carubv10000404m.g,
Carubv10028476m.g, Carubv10005705m.g, Carubv10019956m.g, Carubv10020719m.g, Carubv10003028m.g, Carubv10014301m.g, Carubv10002439m.g, Carubv10014703m.g, Carubv10014992m.g, Carubv10016368m.g, Carubv10002770m.g, Carubv10008376m.g, Carubv10001042m.g, Carubv10018041m.g, Carubv10000065m.g, Carubv10014545m.g, Carubv10011815m.g, Carubv10014212m.g, Carubv10000028m.g, Carubv10023297m.g, Carubv10025444m.g, Carubv10020154m.g, Carubv10023675m.g, Carubv10007025m.g, Carubv10025930m.g,
Carubv10008446m.g, Carubv10026758m.g, Carubv10005732m.g, Carubv10021464m.g, Carubv10007673m.g, Carubv10025638m.g, Carubv10011569m.g, Carubv10025322m.g, Carubv10018798m.g, Carubv10013318m.g, Carubv10017418m.g, Carubv10017928m.g, Carubv10016571m.g, Carubv10014719m.g, Carubv10004211m.g, Carubv10023163m.g, Carubv10017336m.g, Carubv10000180m.g, Carubv10012823m.g, Carubv10023602m.g, Carubv10028273m.g, Carubv10002097m.g, Carubv10008141m.g, Carubv10008159m.g, Carubv10015995m.g,
Carubv10026716m.g, Carubv10011925m.g, Carubv10004885m.g, Carubv10015387m.g, Carubv10018691m.g, Carubv10001210m.g, Carubv10012156m.g, Carubv10018819m.g, Carubv10014888m.g, Carubv10026289m.g, Carubv10016854m.g, Carubv10000472m.g, Carubv10002822m.g, Carubv10016188m.g, Carubv10017759m.g, Carubv10011694m.g, Carubv10018078m.g, Carubv10006581m.g, Carubv10016645m.g, Carubv10027693m.g, Carubv10022389m.g, Carubv10012854m.g, Carubv10011439m.g, Carubv10028042m.g, Carubv10021395m.g,
Carubv10012920m.g, Carubv10011650m.g, Carubv10006665m.g, Carubv10006831m.g, Carubv10028485m.g, Carubv10018862m.g, Carubv10009748m.g, Carubv10027095m.g, Carubv10007102m.g, Carubv10006402m.g, Carubv10015982m.g, Carubv10010771m.g, Carubv10019359m.g, Carubv10013364m.g, Carubv10014162m.g, Carubv10020186m.g, Carubv10018894m.g, Carubv10020467m.g, Carubv10016583m.g, Carubv10025913m.g, Carubv10011953m.g, Carubv10025809m.g, Carubv10013165m.g, Carubv10022301m.g, Carubv10005621m.g,
Carubv10027137m.g, Carubv10021420m.g, Carubv10025439m.g, Carubv10020280m.g, Carubv10026705m.g, Carubv10025102m.g, Carubv10003478m.g, Carubv10026771m.g, Carubv10014743m.g, Carubv10012116m.g, Carubv10000229m.g, Carubv10015472m.g, Carubv10026976m.g, Carubv10020261m.g, Carubv10027450m.g, Carubv10022958m.g, Carubv10017121m.g, Carubv10009764m.g, Carubv10022297m.g, Carubv10027507m.g, Carubv10004365m.g, Carubv10017359m.g, Carubv10013931m.g, Carubv10022732m.g, Carubv10025669m.g,
Carubv10013287m.g, Carubv10008865m.g, Carubv10000764m.g, Carubv10010051m.g, Carubv10026830m.g, Carubv10025299m.g, Carubv10021189m.g, Carubv10009225m.g, Carubv10009301m.g, Carubv10010632m.g, Carubv10012202m.g, Carubv10004246m.g, Carubv10003185m.g, Carubv10018585m.g, Carubv10028261m.g, Carubv10000287m.g, Carubv10002600m.g, Carubv10009381m.g, Carubv10006387m.g, Carubv10004667m.g, Carubv10013376m.g, Carubv10020930m.g, Carubv10003164m.g, Carubv10019030m.g, Carubv10016545m.g,
Carubv10025850m.g, Carubv10011052m.g, Carubv10022714m.g, Carubv10017370m.g, Carubv10003122m.g, Carubv10014132m.g, Carubv10005385m.g, Carubv10017053m.g, Carubv10028149m.g, Carubv10009720m.g, Carubv10004754m.g, Carubv10019610m.g, Carubv10018813m.g, Carubv10009413m.g, Carubv10016783m.g, Carubv10024309m.g, Carubv10022889m.g, Carubv10015737m.g, Carubv10021367m.g, Carubv10008174m.g, Carubv10024767m.g, Carubv10014526m.g, Carubv10021404m.g, Carubv10005023m.g, Carubv10005508m.g,
Carubv10027300m.g, Carubv10004790m.g, Carubv10003252m.g, Carubv10000089m.g, Carubv10000389m.g, Carubv10000306m.g, Carubv10017094m.g, Carubv10027019m.g, Carubv10014501m.g, Carubv10025572m.g, Carubv10006837m.g, Carubv10004626m.g, Carubv10000043m.g, Carubv10024369m.g, Carubv10001315m.g, Carubv10024983m.g, Carubv10015755m.g, Carubv10013037m.g, Carubv10010486m.g, Carubv10008102m.g, Carubv10013509m.g, Carubv10005226m.g, Carubv10005145m.g, Carubv10005762m.g, Carubv10021361m.g,
Carubv10018278m.g, Carubv10016111m.g, Carubv10010513m.g, Carubv10010276m.g, Carubv10022654m.g, Carubv10002775m.g, Carubv10009709m.g, Carubv10019363m.g, Carubv10018185m.g, Carubv10019389m.g, Carubv10017099m.g, Carubv10027244m.g, Carubv10010750m.g, Carubv10020395m.g, Carubv10003169m.g, Carubv10009317m.g, Carubv10018343m.g, Carubv10008252m.g, Carubv10005003m.g, Carubv10017168m.g, Carubv10020849m.g, Carubv10000257m.g, Carubv10002555m.g, Carubv10023726m.g, Carubv10022593m.g,
Carubv10004578m.g, Carubv10017598m.g, Carubv10014315m.g, Carubv10021312m.g, Carubv10001785m.g, Carubv10016839m.g, Carubv10001525m.g, Carubv10026148m.g, Carubv10012386m.g, Carubv10008374m.g, Carubv10016584m.g, Carubv10017184m.g, Carubv10008408m.g, Carubv10020992m.g, Carubv10021690m.g, Carubv10020853m.g, Carubv10020468m.g, Carubv10025644m.g, Carubv10028204m.g, Carubv10027198m.g, Carubv10022217m.g, Carubv10022600m.g, Carubv10019655m.g, Carubv10013641m.g, Carubv10012017m.g,
Carubv10001833m.g, Carubv10004806m.g, Carubv10010688m.g, Carubv10018310m.g, Carubv10014976m.g, Carubv10001712m.g, Carubv10017806m.g, Carubv10014177m.g, Carubv10012259m.g, Carubv10005770m.g, Carubv10007902m.g, Carubv10001836m.g, Carubv10023665m.g, Carubv10014555m.g, Carubv10022560m.g, Carubv10022365m.g, Carubv10016567m.g, Carubv10001859m.g, Carubv10010982m.g, Carubv10013225m.g, Carubv10024520m.g, Carubv10020551m.g, Carubv10011916m.g, Carubv10025825m.g, Carubv10017248m.g,
Carubv10002161m.g, Carubv10000906m.g, Carubv10012361m.g, Carubv10011808m.g, Carubv10025990m.g, Carubv10008037m.g, Carubv10001840m.g, Carubv10008939m.g, Carubv10024406m.g, Carubv10005819m.g, Carubv10017917m.g, Carubv10003495m.g, Carubv10025688m.g, Carubv10019296m.g, Carubv10022799m.g, Carubv10026017m.g, Carubv10024787m.g, Carubv10009392m.g, Carubv10015742m.g, Carubv10014883m.g, Carubv10006187m.g, Carubv10000188m.g, Carubv10012743m.g, Carubv10023890m.g, Carubv10002889m.g,
Carubv10006253m.g, Carubv10010462m.g, Carubv10002532m.g, Carubv10005958m.g, Carubv10020134m.g, Carubv10019679m.g, Carubv10011173m.g, Carubv10014967m.g, Carubv10010770m.g, Carubv10028702m.g, Carubv10000301m.g, Carubv10014517m.g, Carubv10001145m.g, Carubv10017605m.g, Carubv10003882m.g, Carubv10009554m.g, Carubv10002502m.g, Carubv10024247m.g, Carubv10003789m.g, Carubv10008388m.g, Carubv10026907m.g, Carubv10000482m.g, Carubv10012831m.g, Carubv10024797m.g, Carubv10018119m.g,
Carubv10022009m.g, Carubv10015526m.g, Carubv10004892m.g, Carubv10005978m.g, Carubv10022287m.g, Carubv10005118m.g, Carubv10017216m.g, Carubv10018218m.g, Carubv10018913m.g, Carubv10010899m.g, Carubv10028225m.g, Carubv10000625m.g, Carubv10020326m.g, Carubv10003986m.g, Carubv10002939m.g, Carubv10013907m.g, Carubv10007342m.g, Carubv10011040m.g, Carubv10022991m.g, Carubv10020216m.g, Carubv10007864m.g, Carubv10003013m.g, Carubv10008314m.g, Carubv10000873m.g, Carubv10022674m.g,
Carubv10008733m.g, Carubv10001513m.g, Carubv10027866m.g, Carubv10009624m.g, Carubv10025589m.g, Carubv10005320m.g, Carubv10015930m.g, Carubv10010791m.g, Carubv10011566m.g, Carubv10008192m.g, Carubv10019400m.g, Carubv10022064m.g, Carubv10000914m.g, Carubv10013770m.g, Carubv10005610m.g, Carubv10014087m.g, Carubv10016308m.g, Carubv10026640m.g, Carubv10022423m.g, Carubv10027082m.g, Carubv10013197m.g, Carubv10000075m.g, Carubv10024037m.g, Carubv10013115m.g, Carubv10004161m.g,
Carubv10025078m.g, Carubv10017874m.g, Carubv10007314m.g, Carubv10004414m.g, Carubv10003728m.g, Carubv10006280m.g, Carubv10011781m.g, Carubv10010920m.g, Carubv10022086m.g, Carubv10013822m.g, Carubv10010275m.g, Carubv10000318m.g, Carubv10010342m.g, Carubv10019751m.g, Carubv10021197m.g, Carubv10001837m.g, Carubv10024669m.g, Carubv10021484m.g, Carubv10011949m.g, Carubv10023641m.g, Carubv10015515m.g, Carubv10019700m.g, Carubv10022762m.g, Carubv10026534m.g, Carubv10023934m.g,
Carubv10022175m.g, Carubv10027610m.g, Carubv10017927m.g, Carubv10026945m.g, Carubv10018279m.g, Carubv10017058m.g, Carubv10005034m.g, Carubv10009763m.g, Carubv10001935m.g, Carubv10006447m.g, Carubv10007972m.g, Carubv10018261m.g, Carubv10018656m.g, Carubv10005802m.g, Carubv10020596m.g, Carubv10010143m.g, Carubv10025573m.g, Carubv10026634m.g, Carubv10006445m.g, Carubv10004247m.g, Carubv10003392m.g, Carubv10021222m.g, Carubv10006503m.g, Carubv10000247m.g, Carubv10008902m.g,
Carubv10013234m.g, Carubv10004401m.g, Carubv10015053m.g, Carubv10027340m.g, Carubv10000146m.g, Carubv10002269m.g, Carubv10026206m.g, Carubv10014376m.g, Carubv10007459m.g, Carubv10019905m.g, Carubv10015675m.g, Carubv10021534m.g, Carubv10026989m.g, Carubv10009476m.g, Carubv10012915m.g, Carubv10009224m.g, Carubv10027750m.g, Carubv10020640m.g, Carubv10024145m.g, Carubv10014872m.g, Carubv10020055m.g, Carubv10013741m.g, Carubv10014426m.g, Carubv10013768m.g, Carubv10011265m.g,
Carubv10023513m.g, Carubv10000466m.g, Carubv10020457m.g, Carubv10028569m.g, Carubv10000177m.g, Carubv10023099m.g, Carubv10009355m.g, Carubv10013431m.g, Carubv10001348m.g, Carubv10000513m.g, Carubv10002367m.g, Carubv10001591m.g, Carubv10005261m.g, Carubv10026858m.g, Carubv10009032m.g, Carubv10006753m.g, Carubv10013336m.g, Carubv10013765m.g, Carubv10008132m.g, Carubv10015873m.g, Carubv10003492m.g, Carubv10013369m.g, Carubv10012247m.g, Carubv10019253m.g, Carubv10025811m.g,
Carubv10028660m.g, Carubv10016852m.g, Carubv10000244m.g, Carubv10022873m.g, Carubv10013939m.g, Carubv10027711m.g, Carubv10003640m.g, Carubv10013948m.g, Carubv10015681m.g, Carubv10017494m.g, Carubv10026636m.g, Carubv10016582m.g, Carubv10007423m.g, Carubv10017050m.g, Carubv10014090m.g, Carubv10008087m.g, Carubv10017261m.g, Carubv10008833m.g, Carubv10020937m.g, Carubv10001936m.g, Carubv10017118m.g, Carubv10018346m.g, Carubv10014869m.g, Carubv10018773m.g, Carubv10014801m.g,
Carubv10023473m.g, Carubv10018645m.g, Carubv10015122m.g, Carubv10010806m.g, Carubv10023317m.g, Carubv10026255m.g, Carubv10008177m.g, Carubv10011970m.g, Carubv10018128m.g, Carubv10013393m.g, Carubv10022198m.g, Carubv10023490m.g, Carubv10021101m.g, Carubv10004825m.g, Carubv10016990m.g, Carubv10005165m.g, Carubv10006231m.g, Carubv10015423m.g, Carubv10014598m.g, Carubv10005796m.g, Carubv10002078m.g, Carubv10008081m.g, Carubv10023391m.g, Carubv10011964m.g, Carubv10000827m.g,
Carubv10024637m.g, Carubv10003471m.g, Carubv10023639m.g, Carubv10001882m.g, Carubv10012011m.g, Carubv10020556m.g, Carubv10019021m.g, Carubv10018259m.g, Carubv10023594m.g, Carubv10010335m.g, Carubv10014646m.g, Carubv10018670m.g, Carubv10005138m.g, Carubv10018282m.g, Carubv10017095m.g, Carubv10004442m.g, Carubv10001904m.g, Carubv10004202m.g, Carubv10012277m.g, Carubv10028468m.g, Carubv10014282m.g, Carubv10021659m.g, Carubv10022519m.g, Carubv10011610m.g, Carubv10000544m.g,
Carubv10012456m.g, Carubv10000505m.g, Carubv10015279m.g, Carubv10002905m.g, Carubv10010206m.g, Carubv10011624m.g, Carubv10005455m.g, Carubv10006419m.g, Carubv10004234m.g, Carubv10002378m.g, Carubv10022253m.g, Carubv10001959m.g, Carubv10008551m.g, Carubv10023418m.g, Carubv10013314m.g, Carubv10006156m.g, Carubv10004506m.g, Carubv10012529m.g, Carubv10003725m.g, Carubv10009896m.g, Carubv10006955m.g, Carubv10009518m.g, Carubv10008598m.g, Carubv10001682m.g, Carubv10012355m.g,
Carubv10008716m.g, Carubv10024847m.g, Carubv10009745m.g, Carubv10023900m.g, Carubv10026538m.g, Carubv10005257m.g, Carubv10000569m.g, Carubv10007594m.g, Carubv10004212m.g, Carubv10021370m.g, Carubv10024224m.g, Carubv10001336m.g, Carubv10001410m.g, Carubv10019049m.g, Carubv10005738m.g, Carubv10006507m.g, Carubv10016225m.g, Carubv10025441m.g, Carubv10016737m.g, Carubv10026142m.g, Carubv10025843m.g, Carubv10002654m.g, Carubv10015309m.g, Carubv10001963m.g, Carubv10013010m.g,
Carubv10022462m.g, Carubv10001624m.g, Carubv10000932m.g, Carubv10000959m.g, Carubv10018409m.g, Carubv10003247m.g, Carubv10022812m.g, Carubv10027497m.g, Carubv10002008m.g, Carubv10001194m.g, Carubv10003325m.g, Carubv10005986m.g, Carubv10025861m.g, Carubv10028557m.g, Carubv10002423m.g, Carubv10005837m.g, Carubv10019576m.g, Carubv10023996m.g, Carubv10004566m.g, Carubv10021425m.g, Carubv10014111m.g, Carubv10008942m.g, Carubv10026936m.g, Carubv10024952m.g, Carubv10019043m.g,
Carubv10023353m.g, Carubv10020498m.g, Carubv10026980m.g, Carubv10007023m.g, Carubv10008627m.g, Carubv10006456m.g, Carubv10001927m.g, Carubv10011783m.g, Carubv10005988m.g, Carubv10019693m.g, Carubv10014811m.g, Carubv10015348m.g, Carubv10011438m.g, Carubv10008068m.g, Carubv10006914m.g, Carubv10015197m.g, Carubv10026584m.g, Carubv10015405m.g, Carubv10004949m.g, Carubv10002527m.g, Carubv10012141m.g, Carubv10028180m.g, Carubv10018474m.g, Carubv10025914m.g, Carubv10018059m.g,
Carubv10021229m.g, Carubv10001232m.g, Carubv10020541m.g, Carubv10012405m.g, Carubv10022868m.g, Carubv10019670m.g, Carubv10011416m.g, Carubv10002867m.g, Carubv10028384m.g, Carubv10017492m.g, Carubv10005728m.g, Carubv10023633m.g, Carubv10021565m.g, Carubv10020707m.g, Carubv10015880m.g, Carubv10012480m.g, Carubv10024798m.g, Carubv10004655m.g, Carubv10020086m.g, Carubv10003856m.g, Carubv10009953m.g, Carubv10009634m.g, Carubv10024634m.g, Carubv10008938m.g, Carubv10020993m.g,
Carubv10004315m.g, Carubv10002896m.g, Carubv10025184m.g, Carubv10028206m.g, Carubv10008083m.g, Carubv10015905m.g, Carubv10002358m.g, Carubv10017962m.g, Carubv10019407m.g, Carubv10024627m.g, Carubv10027319m.g, Carubv10023901m.g, Carubv10005888m.g, Carubv10001515m.g, Carubv10026329m.g, Carubv10008073m.g, Carubv10015890m.g, Carubv10026195m.g, Carubv10018039m.g, Carubv10025748m.g, Carubv10004240m.g, Carubv10011137m.g, Carubv10013651m.g, Carubv10003417m.g, Carubv10006278m.g

Regulon: Carubv10026609m.g targets
